SIX4: predicted functional interactions
Reactome functional interaction network. Organism: Homo sapiens.

- SIX4 has a predicted functional interaction (classifier score) with EYA1 (0.94), EYA4 (0.92), FOXL1 (0.90), KDM6A (0.91), PAX7 (0.92).